# Alanine, aspartate and glutamate metabolism - Vibrio syngnathi
KEGG pathway vsy00250
Organism: Vibrio syngnathi (Prokaryotes > Bacteria > other Gammaproteobacteria > Vibrio)
Genes are placed on KEGG's reference pathway by orthology. The organism may not use every step.
Class: Metabolism > Amino acid metabolism

Reactions:
Succinate semialdehyde => Succinate. Succinate semialdehyde + NAD+ + H2O <=> Succinate + NADH + H+ (R00713, EC 1.2.1.16). Catalysed by succinate-semialdehyde dehydrogenase / glutarate-semialdehyde dehydrogenase: davD (K08M4_32430).
Succinate semialdehyde => Succinate. Succinate semialdehyde + NADP+ + H2O <=> Succinate + NADPH + H+ (R00714, EC 1.2.1.16, 1.2.1.79). Catalysed by succinate-semialdehyde dehydrogenase / glutarate-semialdehyde dehydrogenase: davD.
L-Glutamate <=> Ammonia + 2-Oxoglutarate. L-Glutamate + NAD+ + H2O <=> 2-Oxoglutarate + Ammonia + NADH + H+ (R00243, EC 1.4.1.2). Catalysed by glutamate dehydrogenase: gdhB (K08M4_15660).
L-Glutamate <=> Ammonia + 2-Oxoglutarate. L-Glutamate + NADP+ + H2O <=> 2-Oxoglutarate + Ammonia + NADPH + H+ (R00248, EC 1.4.1.13). Catalysed by glutamate synthase (NADPH) large chain: gltB_1 (K08M4_24970), gltB_3 (K08M4_24990); glutamate synthase (NADPH) small chain: gltB_2 (K08M4_24980), gltD (K08M4_25000).
L-Glutamine + 2-Oxoglutarate => L-Glutamate. 2 L-Glutamate + NADP+ <=> L-Glutamine + 2-Oxoglutarate + NADPH + H+ (R00114, EC 1.4.1.13). Catalysed by glutamate synthase (NADPH) large chain: gltB_1, gltB_3; glutamate synthase (NADPH) small chain: gltB_2, gltD.
L-Glutamate => L-Glutamine. ATP + L-Glutamate + Ammonia <=> ADP + Orthophosphate + L-Glutamine (R00253, EC 6.3.1.2). Catalysed by glutamine synthetase: glnA (K08M4_28560).
L-Glutamine => Ammonia + L-Glutamate. L-Glutamine + H2O <=> L-Glutamate + Ammonia (R00256, EC 3.5.1.2, 6.3.5.5). Catalysed by glutaminase: glsA2 (K08M4_04180); carbamoyl-phosphate synthase large subunit: carB (K08M4_25080); carbamoyl-phosphate synthase small subunit: carA (K08M4_25090).
L-Glutamine => Carbamoyl phosphate. 2 ATP + L-Glutamine + HCO3- + H2O <=> 2 ADP + Orthophosphate + L-Glutamate + Carbamoyl phosphate (R00575, EC 6.3.5.5). Catalysed by carbamoyl-phosphate synthase large subunit: carB; carbamoyl-phosphate synthase small subunit: carA.
L-Glutamine => D-Glucosamine 6-phosphate. L-Glutamine + D-Fructose 6-phosphate <=> L-Glutamate + D-Glucosamine 6-phosphate (R00768, EC 2.6.1.16). Catalysed by glutamine---fructose-6-phosphate transaminase (isomerizing): glmS (K08M4_25730).
L-Glutamine => 5-Phosphoribosylamine. 5-Phosphoribosylamine + Diphosphate + L-Glutamate <=> L-Glutamine + 5-Phospho-alpha-D-ribose 1-diphosphate + H2O (R01072, EC 2.4.2.14). Catalysed by amidophosphoribosyltransferase: purF (K08M4_09130).
(S)-1-Pyrroline-5-carboxylate <=> L-Glutamate. (S)-1-Pyrroline-5-carboxylate + NAD+ + 2 H2O <=> L-Glutamate + NADH + H+ (R00707, EC 1.2.1.88). Catalysed by RHH-type transcriptional regulator, proline utilization regulon repressor / proline dehydrogenase / delta 1-pyrroline-5-carboxylate dehydrogenase: putA_2 (K08M4_30160).
(S)-1-Pyrroline-5-carboxylate <=> L-Glutamate. (S)-1-Pyrroline-5-carboxylate + NADP+ + 2 H2O <=> L-Glutamate + NADPH + H+ (R00708, EC 1.2.1.88). Catalysed by RHH-type transcriptional regulator, proline utilization regulon repressor / proline dehydrogenase / delta 1-pyrroline-5-carboxylate dehydrogenase: putA_2.
L-Alanine <=> Pyruvate. L-Alanine + 2-Oxoglutarate <=> Pyruvate + L-Glutamate (R00258, EC 2.6.1.2). Catalysed by alanine-synthesizing transaminase: alaA (K08M4_20780).
Pyruvate => L-Alanine. L-Alanine + NAD+ + H2O <=> Pyruvate + Ammonia + NADH + H+ (R00396, EC 1.4.1.1). Catalysed by alanine dehydrogenase: ald (K08M4_19570).
L-Alanine => Pyruvate. L-Alanine + Glyoxylate <=> Pyruvate + Glycine (R00369, EC 2.6.1.44). Catalysed by alanine-glyoxylate transaminase / serine-glyoxylate transaminase / serine-pyruvate transaminase: pucG (K08M4_26470).
L-Aspartate <=> Oxaloacetate. L-Aspartate + 2-Oxoglutarate <=> Oxaloacetate + L-Glutamate (R00355, EC 2.6.1.1). Catalysed by aspartate aminotransferase: tyrB (K08M4_36760).
L-Aspartate => Oxaloacetate. L-Aspartate + H2O + Oxygen <=> Oxaloacetate + Ammonia + Hydrogen peroxide (R00357, EC 1.4.3.16). Catalysed by L-aspartate oxidase: nadB (K08M4_04780).
L-Aspartate => L-Alanine. L-Aspartate <=> L-Alanine + CO2 (R00397, EC 4.1.1.12). Catalysed by aspartate 4-decarboxylase: asD (K08M4_37400).
L-Asparagine => L-Aspartate. L-Asparagine + H2O <=> L-Aspartate + Ammonia (R00485, EC 3.5.1.1). Catalysed by L-asparaginase: ansA (K08M4_09360); L-asparaginase / beta-aspartyl-peptidase: iaaA (K08M4_02720).
L-Aspartate => Fumarate. L-Aspartate <=> Fumarate + Ammonia (R00490, EC 4.3.1.1). Catalysed by aspartate ammonia-lyase: aspA (K08M4_02020).
L-Aspartate <=> L-Asparagine. ATP + L-Aspartate + L-Glutamine + H2O <=> AMP + Diphosphate + L-Asparagine + L-Glutamate (R00578, EC 6.3.5.4). Catalysed by asparagine synthase (glutamine-hydrolysing): asnB (K08M4_21440).
L-Aspartate => N6-(1,2-Dicarboxyethyl)-AMP. GTP + IMP + L-Aspartate <=> GDP + Orthophosphate + N6-(1,2-Dicarboxyethyl)-AMP (R01135, EC 6.3.4.4). Catalysed by adenylosuccinate synthase: purA_1 (K08M4_13760), purA_2 (K08M4_26980).
N6-(1,2-Dicarboxyethyl)-AMP => Fumarate. N6-(1,2-Dicarboxyethyl)-AMP <=> Fumarate + AMP (R01083, EC 4.3.2.2). Catalysed by adenylosuccinate lyase: purB_1 (K08M4_19110), purB_2 (K08M4_19430).
L-Aspartate => N-Carbamoyl-L-aspartate. Carbamoyl phosphate + L-Aspartate <=> Orthophosphate + N-Carbamoyl-L-aspartate (R01397, EC 2.1.3.2). Catalysed by aspartate carbamoyltransferase catalytic subunit: pyrB_1 (K08M4_01960), pyrB_2 (K08M4_03720); aspartate carbamoyltransferase regulatory subunit: pyrI_1 (K08M4_01950), pyrI_2 (K08M4_03710).
L-Aspartate => N-(L-Arginino)succinate. ATP + L-Citrulline + L-Aspartate <=> AMP + Diphosphate + N-(L-Arginino)succinate (R01954, EC 6.3.4.5). Catalysed by argininosuccinate synthase: argG (K08M4_02360).
N-(L-Arginino)succinate => Fumarate. N-(L-Arginino)succinate <=> Fumarate + L-Arginine (R01086, EC 4.3.2.1). Catalysed by argininosuccinate lyase / amino-acid N-acetyltransferase: argH (K08M4_02370).
